DTTP biosynthesis in Solimonas aquatica

Class: Pyrimidine metabolism. Proteins placed by automatic annotation (unreviewed entries).

Member: thymidylate synthase (EC 2.1.1.45). Genes: thyA (SAMN04488038_10325, A0A1H9CG27)
  dUMP + (6R)-5,10-methylene-5,6,7,8-tetrahydrofolate = 7,8-dihydrofolate + dTMP [RHEA:12104]
